A KEGG organism pathway
Organism: Azospirillum thermophilum (Prokaryotes > Bacteria > Alphaproteobacteria > Azospirillum)
Projected from a reference pathway through KEGG orthologs, so not all of it need apply to this organism.

## Reaction sequence 1
1) Pyruvate + Thiamin diphosphate => 2-(alpha-Hydroxyethyl)thiamine diphosphate. Pyruvate + Thiamin diphosphate <=> 2-(alpha-Hydroxyethyl)thiamine diphosphate + CO2 (R00014, EC 1.2.4.1). Catalysed by pyruvate dehydrogenase E1 component subunit alpha: pdhA (DEW08_13200); pyruvate dehydrogenase E1 component subunit beta: DEW08_13195; pyruvate dehydrogenase E1 component: DEW08_24530.
2) 2-(alpha-Hydroxyethyl)thiamine diphosphate + Enzyme N6-(lipoyl)lysine <=> [Dihydrolipoyllysine-residue acetyltransferase] S-acetyldihydrolipoyllysine + Thiamin diphosphate (R03270, EC 1.2.4.1). Catalysed by pyruvate dehydrogenase E1 component subunit alpha: pdhA; pyruvate dehydrogenase E1 component subunit beta: DEW08_13195; pyruvate dehydrogenase E1 component: DEW08_24530.
3) [Dihydrolipoyllysine-residue acetyltransferase] S-acetyldihydrolipoyllysine <=> Acetyl-CoA + Enzyme N6-(dihydrolipoyl)lysine. Acetyl-CoA + Enzyme N6-(dihydrolipoyl)lysine <=> CoA + [Dihydrolipoyllysine-residue acetyltransferase] S-acetyldihydrolipoyllysine (R02569, EC 2.3.1.12). Catalysed by pyruvate dehydrogenase E2 component (dihydrolipoyllysine-residue acetyltransferase): DEW08_13190, DEW08_25810.
- Alternative to steps 1-3: Pyruvate => Acetyl-CoA. Pyruvate + CoA + NAD+ <=> Acetyl-CoA + CO2 + NADH + H+ (R00209, EC 1.2.1.104). Catalysed by pyruvate dehydrogenase E1 component subunit alpha: pdhA; pyruvate dehydrogenase E1 component subunit beta: DEW08_13195; pyruvate dehydrogenase E1 component: DEW08_24530; dihydrolipoyl dehydrogenase: lpdA (DEW08_13180), DEW08_15530; pyruvate dehydrogenase E2 component (dihydrolipoyllysine-residue acetyltransferase): DEW08_13190, DEW08_25810. Alternatively: 2 Reduced ferredoxin + Acetyl-CoA + CO2 + 2 H+ <=> 2 Oxidized ferredoxin + Pyruvate + CoA (R01196, EC 1.2.7.11). Catalysed by 2-oxoglutarate/2-oxoacid ferredoxin oxidoreductase subunit alpha: DEW08_17560; 2-oxoglutarate/2-oxoacid ferredoxin oxidoreductase subunit beta: DEW08_17565.
4) Enzyme N6-(dihydrolipoyl)lysine <=> Enzyme N6-(lipoyl)lysine. Enzyme N6-(dihydrolipoyl)lysine + NAD+ <=> Enzyme N6-(lipoyl)lysine + NADH + H+ (R07618, EC 1.8.1.4). Catalysed by dihydrolipoyl dehydrogenase: lpdA, DEW08_15530.

## Reaction sequence 2 (genes listed for only part of it)
1) Oxaloacetate => Phosphoenolpyruvate. GTP + Oxaloacetate <=> GDP + Phosphoenolpyruvate + CO2 (R00431, EC 4.1.1.32). Catalysed by phosphoenolpyruvate carboxykinase (GTP): DEW08_08245. Alternatively: ITP + Oxaloacetate <=> IDP + Phosphoenolpyruvate + CO2 (R00726, EC 4.1.1.32). Catalysed by phosphoenolpyruvate carboxykinase (GTP): DEW08_08245.
2) Phosphoenolpyruvate <=> 2-Phospho-D-glycerate. 2-Phospho-D-glycerate <=> Phosphoenolpyruvate + H2O (R00658, EC 4.2.1.11). Catalysed by enolase 1/2/3: DEW08_01950.
3) 2-Phospho-D-glycerate <=> 3-Phospho-D-glycerate (R01518, EC 5.4.2.11). Catalysed by 2,3-bisphosphoglycerate-dependent phosphoglycerate mutase: DEW08_07225.
4) 3-Phospho-D-glycerate <=> 3-Phospho-D-glyceroyl phosphate. ATP + 3-Phospho-D-glycerate <=> ADP + 3-Phospho-D-glyceroyl phosphate (R01512, EC 2.7.2.3). Catalysed by phosphoglycerate kinase: pgk (DEW08_15565).
5) 3-Phospho-D-glyceroyl phosphate <=> D-Glyceraldehyde 3-phosphate. D-Glyceraldehyde 3-phosphate + Orthophosphate + NAD+ <=> 3-Phospho-D-glyceroyl phosphate + NADH + H+ (R01061, EC 1.2.1.12). Catalysed by glyceraldehyde 3-phosphate dehydrogenase (phosphorylating): gap (DEW08_04575), gap (DEW08_27145), gap (DEW08_27185).
6) D-Glyceraldehyde 3-phosphate <=> Glycerone phosphate. Reaction R01015. No gene is listed for this step.
7) Glycerone phosphate + D-Glyceraldehyde 3-phosphate <=> D-Fructose 1,6-bisphosphate. D-Fructose 1,6-bisphosphate <=> Glycerone phosphate + D-Glyceraldehyde 3-phosphate (R01068, EC 4.1.2.13). Catalysed by fructose-bisphosphate aldolase, class II: DEW08_00535; fructose-bisphosphate aldolase, class I: DEW08_04600, DEW08_27545.
8) D-Fructose 1,6-bisphosphate => D-Fructose 6-phosphate. D-Fructose 1,6-bisphosphate + H2O <=> D-Fructose 6-phosphate + Orthophosphate (R00762, EC 3.1.3.11). Catalysed by fructose-1,6-bisphosphatase II / sedoheptulose-1,7-bisphosphatase: glpX (DEW08_14205).

## Reaction sequence 3 (genes listed for only part of it)
1) alpha-D-Glucose => alpha-D-Glucose 6-phosphate. Reaction R01786 or R02189 or R09085. No gene is listed for this step.
2) alpha-D-Glucose 6-phosphate <=> D-Fructose 6-phosphate (R13199, EC 5.3.1.9). Catalysed by glucose-6-phosphate isomerase: DEW08_10850.
3) D-Fructose 6-phosphate => D-Fructose 1,6-bisphosphate. ATP + D-Fructose 6-phosphate <=> ADP + D-Fructose 1,6-bisphosphate (R00756, EC 2.7.1.11). Catalysed by ATP-dependent phosphofructokinase / diphosphate-dependent phosphofructokinase: DEW08_13510, DEW08_20535.
4) D-Fructose 1,6-bisphosphate <=> Glycerone phosphate + D-Glyceraldehyde 3-phosphate. Reaction R01068 (DEW08_00535, DEW08_04600, DEW08_27545), as in step 7 of reaction sequence 2.
5) Glycerone phosphate <=> D-Glyceraldehyde 3-phosphate. Reaction R01015. No gene is listed for this step.
6) D-Glyceraldehyde 3-phosphate <=> 3-Phospho-D-glyceroyl phosphate. Reaction R01061 (gap), as in step 5 of reaction sequence 2.
7) 3-Phospho-D-glyceroyl phosphate <=> 3-Phospho-D-glycerate. Reaction R01512 (pgk), as in step 4 of reaction sequence 2.
8) 3-Phospho-D-glycerate <=> 2-Phospho-D-glycerate. Reaction R01518 (DEW08_07225), as in step 3 of reaction sequence 2.
9) 2-Phospho-D-glycerate <=> Phosphoenolpyruvate. Reaction R00658 (DEW08_01950), as in step 2 of reaction sequence 2.
10) Phosphoenolpyruvate => Pyruvate. ATP + Pyruvate <=> ADP + Phosphoenolpyruvate (R00200, EC 2.7.1.40). Catalysed by pyruvate kinase: pyk (DEW08_27095), pyk (DEW08_28930).

## Further reactions
- alpha-D-Glucose <=> beta-D-Glucose (R01602, EC 5.1.3.3). Catalysed by aldose 1-epimerase: DEW08_00960, DEW08_13590, DEW08_18740, DEW08_21960, DEW08_27100.
- alpha-D-Glucose 6-phosphate <=> beta-D-Glucose 6-phosphate (R02739, EC 5.3.1.9). Catalysed by glucose-6-phosphate isomerase: DEW08_10850.
- alpha-D-Glucose 6-phosphate <=> beta-D-Fructose 6-phosphate (R02740, EC 5.3.1.9). Catalysed by glucose-6-phosphate isomerase: DEW08_10850.
- D-Fructose 6-phosphate <=> D-Fructose 1,6-bisphosphate. Diphosphate + D-Fructose 6-phosphate <=> Orthophosphate + D-Fructose 1,6-bisphosphate (R00764, EC 2.7.1.90). Catalysed by ATP-dependent phosphofructokinase / diphosphate-dependent phosphofructokinase: DEW08_13510, DEW08_20535.
- Acetate => Acetyl-CoA. ATP + Acetate + CoA <=> AMP + Diphosphate + Acetyl-CoA (R00235, EC 6.2.1.1). Catalysed by acetyl-CoA synthetase: DEW08_02685, acs (DEW08_17160), DEW08_23045.
- Acetaldehyde <=> Acetate. Acetaldehyde + NAD+ + H2O <=> Acetate + NADH + H+ (R00710, EC 1.2.1.3). Catalysed by aldehyde dehydrogenase (NAD+): DEW08_02340, DEW08_23235.
- Acetaldehyde <=> Acetate. Acetaldehyde + NADP+ + H2O <=> Acetate + NADPH + H+ (R00711, EC 1.2.1.-). Catalysed by aldehyde dehydrogenase: DEW08_27270.
- (S)-Lactate <=> Pyruvate. (S)-Lactate + NAD+ <=> Pyruvate + NADH + H+ (R00703, EC 1.1.1.27). Catalysed by L-lactate dehydrogenase: DEW08_06955.
- Ethanol <=> Acetaldehyde. Ethanol + NADP+ <=> Acetaldehyde + NADPH + H+ (R00746, EC 1.1.1.2). Catalysed by alcohol dehydrogenase (NADP+): DEW08_24375.
- Ethanol <=> Acetaldehyde. Ethanol + NAD+ <=> Acetaldehyde + NADH + H+ (R00754, EC 1.1.1.1). Catalysed by S-(hydroxymethyl)glutathione dehydrogenase / alcohol dehydrogenase: DEW08_20065; acetaldehyde dehydrogenase / alcohol dehydrogenase: DEW08_05745.
- D-Glucose => alpha-D-Glucose 6-phosphate. Protein N(pi)-phospho-L-histidine + D-Glucose <=> Protein histidine + alpha-D-Glucose 6-phosphate (R02738, EC 2.7.1.199). Catalysed by glucose PTS system EIICB or EIICBA component: DEW08_20545, DEW08_26850.
- Ethanol <=> Acetaldehyde. Ethanol + 2 Ferricytochrome c <=> 2 Ferrocytochrome c + Acetaldehyde + 2 H+ (R05198, EC 1.1.2.8). Catalysed by alcohol dehydrogenase (cytochrome c): DEW08_18930, DEW08_27310.

Name of this pathway: Glycolysis / Gluconeogenesis - Azospirillum thermophilum
KEGG pathway azz00010
Class: Metabolism > Carbohydrate metabolism

## Modules complete in this genome
- Pyruvate oxidation, pyruvate => acetyl-CoA (M00307)
